Coenzyme A biosynthesis in Algoriphagus locisalis

Class: Cofactor biosynthesis. Proteins placed by automatic annotation (unreviewed entries).

Sub-pathway: CoA from (R)-pantothenate
Step 1 of 5: pantothenate kinase (EC 2.7.1.33). Genes: coaX (SAMN04489724_3688, A0A1I7D6N3), coaX (SAMN04489724_3949, A0A1I7DE29)
  (R)-pantothenate + ATP = (R)-4'-phosphopantothenate + ADP + H(+) [RHEA:16373]
Step 3 of 5: phosphopantothenoylcysteine decarboxylase (EC 4.1.1.36); phosphopantothenate--cysteine ligase (CTP) (EC 6.3.2.5). Genes: coaBC (SAMN04489724_0166, A0A1I7E6S6)
  N-[(R)-4-phosphopantothenoyl]-L-cysteine + H(+) = (R)-4'-phosphopantetheine + CO2 [RHEA:16793]
  (R)-4'-phosphopantothenate + L-cysteine + CTP = N-[(R)-4-phosphopantothenoyl]-L-cysteine + CMP + diphosphate + H(+) [RHEA:19397]
Step 4 of 5: pantetheine-phosphate adenylyltransferase (EC 2.7.7.3). Genes: coaD (SAMN04489724_2379, A0A1I7BFF7)
  (R)-4'-phosphopantetheine + ATP + H(+) = 3'-dephospho-CoA + diphosphate [RHEA:19801]
Step 5 of 5: dephospho-CoA kinase (EC 2.7.1.24). Genes: coaE (SAMN04489724_3446, A0A1I7CUD4)
  3'-dephospho-CoA + ATP = ADP + CoA + H(+) [RHEA:18245]
